Organism: Herbidospora solisilvae. Proteins placed by automatic annotation (unreviewed entries).

Member: apolipoprotein N-acyltransferase (EC 2.3.1.269). Genes: lnt (GT755_31840, A0A7C9NMB9)
  N-terminal S-1,2-diacyl-sn-glyceryl-L-cysteinyl-[lipoprotein] + a glycerophospholipid = N-acyl-S-1,2-diacyl-sn-glyceryl-L-cysteinyl-[lipoprotein] + a 2-acyl-sn-glycero-3-phospholipid + H(+) [RHEA:48228]

Pathway: lipoprotein biosynthesis (N-acyl transfer) (protein modification) in Herbidospora solisilvae.
